ammonia assimilation cycle I

Organism: Oryza nivara
Source: OnivaraCyc enzyme list, placed on PMN pathways by enzyme name (computationally predicted pathway/genome database)

Identifier: PWY-6963
Synonyms: GS/GOGAT pathway
Pathway class: Ammonia Assimilation
Part of: superpathway of ammonia assimilation (plants)
Sub-pathways: L-glutamine biosynthesis I; L-glutamate biosynthesis IV
Evidence in the reference record: computational

Summary (from the reference record of this pathway):
The primary nitrogen assimilation routes in photosynthetic eukaryotes and prokaryotes are nitrogen fixation, nitrate assimilation, and ammonia assimilation. Ammonia is liberated by photorespiration, protein and amino acid metabolism, and the breakdown of nitrogen transport compounds. The rate of ammonia generation during photorespiration is about 10 times the rate of nitrate assimilation. The ammonia released from photorespiration is immediately re-assimilated via the ammonia assimilation cycle. The net result of this cycle is the conversion of one molecule of ammonia to one molecule of glutamate at the expense of one ATP molecule. The pathway includes two steps catalyzed by glutamine synthetase (GS) and glutamate synthase (also known as glutamine oxoglutarate aminotansferase or GOGAT), and thus is often referred to as the GS/GOGAT pathway. Two types of GOGAT are known in photosynthetic organisms - NADH-dependent, and ferredoxin-dependent. NADH-GOGAT is found in the nucleus of vascular plants, fungi, and diatoms. The ferredoxin-dependent enzyme is only found in Cyanobacteria and photosynthetic eukaryotes (see ammonia assimilation cycle II). An NADPH-dependent version of GOGAT is found in non-photosynthetic bacteria and archaea (see ammonia assimilation cycle III).

Reaction steps:
[L-glutamine biosynthesis I]
1. ammonium + L-glutamate + ATP => H+ + L-glutamine + ADP + phosphate (EC 6.3.1.2; GLUTAMINESYN-RXN)
   enzyme: glutamine synthetase, encoded by ONIVA06G01100, ONIVA04G26720, ONIVA10G11450, ONIVA03G33060, ONIVA01G37870
[L-glutamate biosynthesis IV]
2. L-glutamine + 2-oxoglutarate + NADH + H+ => 2 L-glutamate + NAD+ (EC 1.4.1.14; GLUTAMATE-SYNTHASE-NADH-RXN)
   enzyme: glutamate synthase, encoded by ONIVA05G26420, ONIVA01G30520, ONIVA05G17000

Genes (8): ONIVA06G01100, ONIVA04G26720, ONIVA10G11450, ONIVA03G33060, ONIVA01G37870, ONIVA05G26420, ONIVA01G30520, ONIVA05G17000
